A KEGG organism pathway
Organism: Antechinus flavipes (yellow-footed antechinus) (Eukaryotes > Animals > Mammals > other Metatheria)
Projected from a reference pathway through KEGG orthologs, so not all of it need apply to this organism.

Interactions and regulation (reference wiring, genes placed by orthology):
- L-Glutamate is linked to GRM1/GRM5, GRM2 group (GRM2, GRM3, GRM4, GRM6, GRM7, GRM8), GRIN3A group (GRIN3A, GRIN3B, GRIN1, GRIN2A, GRIN2C, GRIN2D, 127538667 [GRIN2B]), GRIA1 group (GRIA1, GRIA2, GRIA3, GRIA4), GRIK1 group (GRIK1, GRIK2, GRIK3, GRIK5) and SLC1A1 group (SLC1A1, SLC1A2, SLC1A3, SLC1A6, SLC1A7) (relation type not given).
- GRM1/GRM5 activates 127541331 [GNAQ] and GNAS.
- 127541331 [GNAQ] activates PLCB3 group (PLCB3, PLCB4, PLCB1, PLCB2).
- PLCB3 group is linked to PRKCA/PRKCB/PRKCG via Diacylglycerol.
- GNAS activates ADCY1 group (ADCY1, ADCY2, ADCY3, ADCY5, ADCY6, ADCY7, ADCY8, ADCY9, ADCY4).
- ADCY1 group is linked to PRKACA group (PRKACA, PRKACB, 127543087 [PKA], 127548938 [PKA]) via 3',5'-Cyclic AMP.
- GRM2 group activates GNB5 group (GNB5, GNAI1, GNAI2, GNAI3, GNAO1, GNB1, GNB2, GNB3, GNG3, GNG4, GNG5, GNG7, GNG10, GNGT1, GNGT2, GNG13, GNG14, GNG12, GNB4, GNG8, 127549287 [GNG11]).
- GNB5 group inhibits ADCY2 group (ADCY1, ADCY2, ADCY3, ADCY5, ADCY6, ADCY7, ADCY8, ADCY9, ADCY4, GABRR3, GABRR1, 127561991 [GABRR]).
- Calcium cation/Sodium cation is linked to GRIN3A group (relation type not given).
- Sodium cation is linked to GRIA1 group (relation type not given).
- L-Adrenaline/L-Noradrenaline is linked to ADRA1D/ADRA1B/ADRA1A, ADRB1/ADRB2, ADRA2A/ADRA2B/ADRA2C and SLC6A2 (relation type not given).
- ADRA1D/ADRA1B/ADRA1A activates GNA11/127541331 [GNAQ].
- GNA11/127541331 [GNAQ] activates PLCB3 group.
- ADRA2A/ADRA2B/ADRA2C activates GNB5 group.
- GNB5 group inhibits ADCY1 group.
- ADRB1/ADRB2 activates GNAS.
- Sodium cation/Calcium cation is linked to GRIK1 group (relation type not given).
- L-Glutamate is linked to SLC17A6 (relation type not given).
- Histamine is linked to HRH1 and HRH2 (relation type not given).
- HRH2 activates GNAS.
- HRH1 activates GNA11/127541331 [GNAQ].
- 4-Aminobutanoate is linked to GABBR1/GABBR2, GABRR3 group (GABRR3, GABRR1, GABRA2, GABRA4, GABRA3, GABRA6, GABRA1, GABRA5, GABRB1, GABRB2, GABRB3, GABRD, GABRG2, GABRG3, GABRP, GABRQ, 127561991 [GABRR], 127542673 [GABRE], 127540457 [GABRG]) and SLC6A1 group (SLC6A1, SLC6A11, SLC6A12, SLC6A13) (relation type not given).
- GABBR1/GABBR2 activates GNB5 group.
- Glycine is linked to GLRA1/GLRB/GLRA3 (relation type not given).
- Cl- is linked to GLRA1/GLRB/GLRA3 (relation type not given).
- 4-Aminobutanoate is linked to SLC32A1 (relation type not given).
- ATP/ADP/UTP is linked to P2RY1 group (P2RY1, P2RY2, P2RY4, P2RY6, P2RY11) (relation type not given).
- P2RY1 group activates GNA11/127541331 [GNAQ].
- ATP is linked to P2RY11 (relation type not given).
- P2RY11 activates GNAS.
- Acetylcholine is linked to CHRM1/CHRM3/CHRM5, CHRM2/CHRM4 and CHRNA3 group (CHRNA3, CHRNA4, CHRNA7, CHRNB2, CHRNB4, CHRNA6) (relation type not given).
- CHRM2/CHRM4 activates GNB5 group.
- CHRM1/CHRM3/CHRM5 activates GNA11/127541331 [GNAQ].
- Glycine is linked to SLC32A1 (relation type not given).
- ADP/UDP-glucose is linked to P2RY13/P2RY12/P2RY14 (relation type not given).
- P2RY13/P2RY12/P2RY14 activates GNB5 group.
- ATP is linked to P2RX2 group (P2RX2, P2RX3, P2RX4, P2RX5) (relation type not given).
- ATP is linked to ADORA1/ADORA3 (relation type not given).
- ADORA1/ADORA3 activates GNAS.
- Adenosine is linked to ADORA2A/ADORA2B (relation type not given).
- ADORA2A/ADORA2B activates GNB5 group.
- Sodium cation/Calcium cation is linked to P2RX2 group (relation type not given).
- ACHE is linked to CHAT via Choline.
- CHAT is linked to SLC18A3 via Acetylcholine.
- Sodium cation/Calcium cation is linked to CHRNA3 group (relation type not given).
- ATP is linked to SLC17A9 (relation type not given).
- Dopamine is linked to DRD1, DRD5, DRD2/DRD3/DRD4 and SLC6A3 (relation type not given).
- DRD1 activates 127541331 [GNAQ].
- DRD2/DRD3/DRD4 activates GNB5 group.
- GNB5 group inhibits ADCY5.
- DRD5 activates GNAL/GNAS.
- GNAL/GNAS activates ADCY5.
- ADCY5 is linked to PRKACA group via 3',5'-Cyclic AMP.
- AGRP inhibits MC3R/MC4R.
- MC3R/MC4R activates GNAS.
- PDYN activates OPRD1 group (OPRD1, OPRK1, OPRL1, OPRM1).
- OPRD1 group activates GNB5 group.
- TAC1 activates TACR1.
- TACR1 activates GNA11/127541331 [GNAQ].
- Serotonin is linked to HTR2C/HTR2A/HTR2B, HTR4/HTR6/HTR7, HTR1E, 127563383 [HTR3] and SLC6A4/127548642 [SLC6A4] (relation type not given).
- HTR1E activates GNB5 group.
- HTR4/HTR6/HTR7 activates GNAS.
- HTR2C/HTR2A/HTR2B activates GNA11/127541331 [GNAQ].
- TAC3 activates TACR3.
- TACR3 activates GNA11/127541331 [GNAQ].
- Sodium cation is linked to 127563383 [HTR3] (relation type not given).

Genes:
- CHAT (127546947): choline O-acetyltransferase [K00623; EC 2.3.1.6]
- ACHE (127560963): acetylcholinesterase [K01049; EC 3.1.1.7]
- PRKCA (127560569): protein kinase C alpha type [K02677; EC 2.7.11.13]
- CHRM1 (127539630): muscarinic acetylcholine receptor M1 [K04129]
- CHRM2 (127537791): muscarinic acetylcholine receptor M2 [K04130]
- CHRM3 (127559613): muscarinic acetylcholine receptor M3 [K04131]
- CHRM4 (127540382): muscarinic acetylcholine receptor M4 [K04132]
- CHRM5 (127549186): muscarinic acetylcholine receptor M5 [K04133]
- ADRA1A (127547328): alpha-1A adrenergic receptor isoform X1 [K04135]
- ADRA1B (127550150): adrenergic receptor alpha-1B [K04136]
- ADRA1D (127546327): adrenergic receptor alpha-1D [K04137]
- ADRA2A (127551581): adrenergic receptor alpha-2A [K04138]
- ADRA2B (127548374): adrenergic receptor alpha-2B [K04139]
- ADRA2C (127539816): adrenergic receptor alpha-2C [K04140]
- ADRB1 (127551598): adrenergic receptor beta-1 [K04141]
- ADRB2 (127550234): adrenergic receptor beta-2 [K04142]
- DRD1 (127550223): dopamine receptor D1 [K04144]
- DRD2 (127555002): dopamine receptor D2 [K04145]
- DRD3 (127554085): dopamine receptor D3 [K04146]
- DRD4 (127541738): dopamine receptor D4 [K04147]
- HRH1 (127552017): histamine receptor H1 [K04149]
- HRH2 (127550248): histamine receptor H2 [K04150]
- HTR1E (127561974): 5-hydroxytryptamine receptor 1E [K04153]
- HTR2C (127542553): 5-hydroxytryptamine receptor 2C isoform X1 [K04157]
- HTR2A (127555177): 5-hydroxytryptamine receptor 2A [K04157]
- HTR2B (127563198): 5-hydroxytryptamine receptor 2B [K04157]
- HTR4 (127550236): 5-hydroxytryptamine receptor 4 [K04160]
- HTR6 (127555790): 5-hydroxytryptamine receptor 6 [K04162]
- HTR7 (127551682): 5-hydroxytryptamine receptor 7 [K04163]
- MC3R (127552458): melanocortin 3 receptor [K04201]
- MC4R (127543668): melanocortin 4 receptor [K04202]
- OPRD1 (127555592): delta-type opioid receptor [K04213]
- OPRK1 (127543873): kappa-type opioid receptor [K04214]
- OPRM1 (127562349): mu-type opioid receptor isoform X1 [K04215]
- OPRL1 (127549055): nociceptin receptor [K04216]
- TACR1 (127548203): tachykinin receptor 1 [K04222]
- TACR3 (127542149): tachykinin receptor 3 [K04224]
- ADORA1 (127562702): adenosine receptor A1 [K04265]
- ADORA2A (127545896): adenosine receptor A2a [K04266]
- ADORA2B (127558774): adenosine receptor A2b [K04267]
- ADORA3 (127559328): adenosine receptor A3 [K04268]
- P2RY2 (127555104): P2Y purinoceptor 2 [K04269]
- P2RY1 (127558397): P2Y purinoceptor 1 [K04270]
- P2RY4 (127542634): P2Y purinoceptor 4 [K04271]
- P2RY6 (127555103): P2Y purinoceptor 6 [K04272]
- P2RY12 (127552935): P2Y purinoceptor 12 [K04298]
- P2RY14 (127552936): P2Y purinoceptor 14 [K04299]
- 127543087: cAMP-dependent protein kinase catalytic subunit alpha [K04345; EC 2.7.11.11]
- PRKACA (127544835): cAMP-dependent protein kinase catalytic subunit alpha [K04345; EC 2.7.11.11]
- 127548938: cAMP-dependent protein kinase catalytic subunit alpha-like [K04345; EC 2.7.11.11]
- PRKACB (127563015): cAMP-dependent protein kinase catalytic subunit beta isoform X1 [K04345; EC 2.7.11.11]
- GNG14 (127544789): guanine nucleotide-binding protein G(I)/G(S)/G(O) subunit gamma-12 [K04347]
- GNG12 (127563175): guanine nucleotide-binding protein G(I)/G(S)/G(O) subunit gamma-12 [K04347]
- GNAO1 (127550729): guanine nucleotide-binding protein G(o) subunit alpha [K04534]
- GNB1 (127555995): guanine nucleotide-binding protein G(I)/G(S)/G(T) subunit beta-1 [K04536]
- GNB2 (127560972): guanine nucleotide-binding protein G(I)/G(S)/G(T) subunit beta-2 [K04537]
- GNB4 (127552896): guanine nucleotide-binding protein subunit beta-4 [K04538]
- GNB5 (127551163): guanine nucleotide-binding protein subunit beta-5 [K04539]
- GNG3 (127539955): guanine nucleotide-binding protein G(I)/G(S)/G(O) subunit gamma-3 [K04540]
- GNG4 (127559635): guanine nucleotide-binding protein G(I)/G(S)/G(O) subunit gamma-4 [K04541]
- GNG5 (127563022): guanine nucleotide-binding protein G(I)/G(S)/G(O) subunit gamma-5 [K04542]
- GNG7 (127545135): guanine nucleotide-binding protein G(I)/G(S)/G(O) subunit gamma-7 [K04543]
- GNG8 (127556271): guanine nucleotide-binding protein G(I)/G(S)/G(O) subunit gamma-8 [K04544]
- GNG10 (127537835): guanine nucleotide-binding protein G(I)/G(S)/G(O) subunit gamma-10 [K04545]
- 127549287: guanine nucleotide-binding protein G(I)/G(S)/G(O) subunit gamma-11 [K04546]
- GNG13 (127543277): guanine nucleotide-binding protein G(I)/G(S)/G(O) subunit gamma-13 [K04547]
- GNGT1 (127546557): guanine nucleotide-binding protein G(T) subunit gamma-T1 [K04548]
- GNGT2 (127560296): guanine nucleotide-binding protein G(I)/G(S)/G(O) subunit gamma-T2 [K04549]
- GRM1 (127562301): metabotropic glutamate receptor 1 isoform X1 [K04603]
- GRM5 (127555165): metabotropic glutamate receptor 5 [K04604]
- GRM2 (127554227): metabotropic glutamate receptor 2 [K04605]
- GRM3 (127564071): metabotropic glutamate receptor 3 [K04606]
- GRM4 (127561152): metabotropic glutamate receptor 4 [K04607]
- GRM6 (127543175): metabotropic glutamate receptor 6 [K04608]
- GRM7 (127551527): metabotropic glutamate receptor 7 [K04609]
- GRM8 (127538825): metabotropic glutamate receptor 8 [K04610]
- GABBR1 (127561011): gamma-aminobutyric acid type B receptor subunit 1 isoform X1 [K04615]
- GABBR2 (127562690): gamma-aminobutyric acid type B receptor subunit 2 [K04615]
- GNAI1 (127538251): guanine nucleotide-binding protein G(i) subunit alpha [K04630]
- GNAI2 (127554531): guanine nucleotide-binding protein G(i) subunit alpha [K04630]
- GNAI3 (127559382): guanine nucleotide-binding protein G(i) subunit alpha [K04630]
- GNAS (127548965): guanine nucleotide-binding protein G(s) subunit alpha [K04632]
- GNAL (127544031): guanine nucleotide-binding protein G(olf) subunit alpha [K04633]
- 127541331: guanine nucleotide-binding protein G(q) subunit alpha [K04634]
- GNA11 (127545247): guanine nucleotide-binding protein subunit alpha-11 [K04635]
- CHRNA3 (127552054): nicotinic acetylcholine receptor alpha-3 [K04805]
- CHRNA4 (127549021): nicotinic acetylcholine receptor alpha-4 [K04806]
- CHRNA6 (127546487): nicotinic acetylcholine receptor alpha-6 [K04808]
- CHRNA7 (127551206): nicotinic acetylcholine receptor alpha-7 [K04809]
- CHRNB2 (127559851): nicotinic acetylcholine receptor beta-2 [K04813]
- CHRNB4 (127547199): nicotinic acetylcholine receptor beta-4 [K04815]
- 127563383: 5-hydroxytryptamine receptor 3C-like [K04819]
- SLC6A1 (127552003): sodium- and chloride-dependent GABA transporter 1 [K05034]
- SLC6A2 (127550722): solute carrier family 6 (neurotransmitter transporter, noradrenalin) member 2 [K05035]
- SLC6A3 (127543592): solute carrier family 6 (neurotransmitter transporter, dopamine) member 3 [K05036]
- 127548642: sodium-dependent serotonin transporter-like [K05037]
- SLC6A4 (127558878): sodium-dependent serotonin transporter [K05037]
- SLC6A11 (127551996): sodium- and chloride-dependent GABA transporter 3 [K05044]
- SLC6A12 (127564482): sodium- and chloride-dependent betaine transporter [K05045]
- SLC6A13 (127538034): sodium- and chloride-dependent GABA transporter 2 [K05046]
- GABRA2 (127539734): gamma-aminobutyric acid receptor subunit alpha-2 [K05175]
- GABRA4 (127539810): gamma-aminobutyric acid receptor subunit alpha-4 [K05175]
- GABRA3 (127542555): gamma-aminobutyric acid receptor subunit alpha-3 [K05175]
- GABRA6 (127550162): gamma-aminobutyric acid receptor subunit alpha-6 [K05175]
- GABRA1 (127550164): gamma-aminobutyric acid receptor subunit alpha-1 [K05175]
- GABRA5 (127553719): gamma-aminobutyric acid receptor subunit alpha-5 [K05175]
- GABRB1 (127540832): gamma-aminobutyric acid receptor subunit beta-1 [K05181]
- GABRB2 (127550161): gamma-aminobutyric acid receptor subunit beta-2 isoform X1 [K05181]
- GABRB3 (127553718): gamma-aminobutyric acid receptor subunit beta-3 [K05181]
- GABRD (127555990): gamma-aminobutyric acid receptor subunit delta [K05184]
- 127542673: gamma-aminobutyric acid receptor subunit gamma-4-like [K05185]
- 127540457: gamma-aminobutyric acid receptor subunit gamma-1 [K05186]
- GABRG2 (127550165): gamma-aminobutyric acid receptor subunit gamma-2 isoform X1 [K05186]
- GABRG3 (127553720): gamma-aminobutyric acid receptor subunit gamma-3 [K05186]
- GABRP (127550195): gamma-aminobutyric acid receptor subunit pi [K05189]
- GABRR3 (127553586): gamma-aminobutyric acid receptor subunit rho-3 [K05190]
- GABRR1 (127561990): gamma-aminobutyric acid receptor subunit rho-1 [K05190]
- 127561991: gamma-aminobutyric acid receptor subunit rho-2 isoform X1 [K05190]
- GABRQ (127543268): gamma-aminobutyric acid receptor subunit theta [K05192]
- GLRA1 (127550115): glycine receptor subunit alpha-1 [K05193]
- GLRA3 (127539753): glycine receptor alpha-3 [K05195]
- GLRB (127539930): glycine receptor subunit beta [K05196]
- GRIA1 (127550117): glutamate receptor 1 [K05197]
- GRIA2 (127541782): glutamate receptor 2 [K05198]
- GRIA3 (127542801): glutamate receptor 3 [K05199]
- GRIA4 (127554941): glutamate receptor 4 [K05200]
- GRIK1 (127553784): glutamate receptor, ionotropic kainate 1 [K05201]
- GRIK2 (127562036): glutamate receptor, ionotropic kainate 2 [K05202]
- GRIK3 (127555430): glutamate receptor, ionotropic kainate 3 [K05203]
- GRIK5 (127556392): glutamate receptor, ionotropic kainate 5 [K05205]
- GRIN1 (127549073): glutamate receptor ionotropic, NMDA 1 [K05208]
- GRIN2A (127539347): glutamate receptor ionotropic, NMDA 2A [K05209]
- 127538667: glutamate receptor ionotropic, NMDA 2B [K05210]
- GRIN2C (127560499): glutamate receptor ionotropic, NMDA 2C [K05211]
- GRIN2D (127556524): glutamate receptor ionotropic, NMDA 2D [K05212]
- GRIN3A (127554736): glutamate receptor ionotropic, NMDA 3A [K05213]
- GRIN3B (127545093): glutamate receptor ionotropic, NMDA 3B [K05214]
- P2RX2 (127545345): P2X purinoceptor 2 [K05216]
- P2RX3 (127540519): P2X purinoceptor 3 [K05217]
- P2RX4 (127545451): P2X purinoceptor 4 [K05218]
- P2RX5 (127558266): P2X purinoceptor 5 [K05219]
- AGRP (127547908): agouti related protein [K05231]
- TAC1 (127564644): tachykinin 1 [K05239]
- TAC3 (127564110): tachykinin 3 [K05240]
- SLC1A1 (127555519): solute carrier family 1 (neuronal/epithelial high affinity glutamate transporter), member 1 [K05612]
- SLC1A2 (127541775): solute carrier family 1 (glial high affinity glutamate transporter), member 2 [K05613]
- SLC1A3 (127556672): solute carrier family 1 (glial high affinity glutamate transporter), member 3 [K05614]
- SLC1A6 (127545012): solute carrier family 1 (high affinity glutamate/aspartate transporter), member 6 [K05617]
- SLC1A7 (127563307): solute carrier family 1 (glutamate transporter), member 7 [K05618]
- DRD5 (127539891): dopamine receptor D5 [K05840]
- PLCB3 (127539641): 1-phosphatidylinositol 4,5-bisphosphate phosphodiesterase beta-3 isoform X1 [K05858; EC 3.1.4.11]
- PLCB4 (127548499): 1-phosphatidylinositol 4,5-bisphosphate phosphodiesterase beta-4 isoform X1 [K05858; EC 3.1.4.11]
- PLCB1 (127548500): 1-phosphatidylinositol 4,5-bisphosphate phosphodiesterase beta-1 isoform X1 [K05858; EC 3.1.4.11]
- PLCB2 (127549225): 1-phosphatidylinositol 4,5-bisphosphate phosphodiesterase beta-2 isoform X1 [K05858; EC 3.1.4.11]
- GNB3 (127539236): guanine nucleotide-binding protein G(I)/G(S)/G(T) subunit beta-3 [K07825]
- ADCY1 (127544134): adenylate cyclase 1 [K08041; EC 4.6.1.1]
- ADCY2 (127543614): adenylate cyclase 2 [K08042; EC 4.6.1.1]
- ADCY3 (127548786): adenylate cyclase 3 [K08043; EC 4.6.1.1]
- ADCY4 (127551100): adenylate cyclase 4 [K08044; EC 4.6.1.1]
- ADCY5 (127554148): adenylate cyclase 5 [K08045; EC 4.6.1.1]
- ADCY6 (127564773): adenylate cyclase 6 [K08046; EC 4.6.1.1]
- ADCY7 (127550695): adenylate cyclase 7 [K08047; EC 4.6.1.1]
- ADCY8 (127544457): adenylate cyclase 8 [K08048; EC 4.6.1.1]
- ADCY9 (127542142): adenylate cyclase 9 [K08049; EC 4.6.1.1]
- P2RY11 (127544715): P2Y purinoceptor 11 [K08387]
- P2RY13 (127552939): P2Y purinoceptor 13 [K08388]
- SLC17A6 (127540313): vesicular glutamate transporter 2 [K12302]
- SLC17A9 (127549012): MFS transporter, ACS family, solute carrier family 17 (sodium-dependent inorganic phosphate cotransporter), member 9 [K12303]
- SLC5A7 (127553522): solute carrier family 5 (high affinity choline transporter), member 7 [K14387]
- SLC18A3 (127551797): MFS transporter, DHA1 family, solute carrier family 18 (vesicular acetylcholine transporter), member A3 [K14636]
- SLC32A1 (127550406): vesicular inhibitory amino acid transporter [K15015]
- PDYN (127550788): proenkephalin B (prodynorphin) [K15840]
- PRKCB (127541963): protein kinase C beta type isoform X1 [K19662; EC 2.7.11.13]
- PRKCG (127556522): protein kinase C gamma type [K19663; EC 2.7.11.13]

This pathway is Neuroactive ligand signaling - Antechinus flavipes (yellow-footed antechinus).
KEGG pathway afz04082
Class: Environmental Information Processing > Signaling molecules and interaction
